trans-zeatin biosynthesis

Organism: Cannabis sativa Purple Kush
Source: Csativa_pkCyc enzyme list, placed on PMN pathways by enzyme name (computationally predicted pathway/genome database)

Reaction steps:
1. H+ + prenyl diphosphate + ATP => N6-(Δ2-isopentenyl)-adenosine 5'-triphosphate + diphosphate (EC 2.5.1.112; RXN-4303)
   enzyme: dimethylallyl-diphosphate:ATP dimethylallyltransferase, encoded by PK26829.1, PK24737.1, PK27851.1
2. N6-(Δ2-isopentenyl)-adenosine 5'-triphosphate + dioxygen + a reduced [NADPH-hemoprotein reductase] => trans-zeatin riboside triphosphate + an oxidized [NADPH-hemoprotein reductase] + H2O (EC 1.14.14; RXN-4304)
   enzyme: isopentenyladenosine-5'-triphosphate-hydroxylase, encoded by PK29246.1, PK27246.1
3. trans-zeatin riboside triphosphate + H2O => 2 H+ + trans-zeatin riboside diphosphate + phosphate (RXN-4310)
   no enzyme is linked to this step in the database
4. prenyl diphosphate + ADP => N6-(Δ2-isopentenyl)-adenosine 5'-diphosphate + diphosphate (EC 2.5.1.112; RXN-4305)
   enzyme: dimethylallyl-diphosphate:ADP dimethylallyltransferase, encoded by PK26829.1, PK24737.1, PK27851.1
5. N6-(Δ2-isopentenyl)-adenosine 5'-diphosphate + dioxygen + a reduced [NADPH-hemoprotein reductase] => trans-zeatin riboside diphosphate + an oxidized [NADPH-hemoprotein reductase] + H2O (EC 1.14.14; RXN-4306)
   enzyme: isopentenyladenosine-5'-diphosphate-hydroxylase, encoded by PK29246.1, PK27246.1
6. trans-zeatin riboside diphosphate + H2O => H+ + trans-zeatin riboside monophosphate + phosphate (RXN-4312)
   no enzyme is linked to this step in the database
   follows step 3
7. prenyl diphosphate + AMP => N6-(Δ2-isopentenyl)-adenosine 5'-monophosphate + diphosphate (EC 2.5.1.27; RXN-4307)
   enzyme: dimethylallyl-diphosphate:AMP dimethylallyltransferase, encoded by PK26829.1, PK24737.1, PK27851.1
8. N6-(Δ2-isopentenyl)-adenosine 5'-monophosphate + dioxygen + a reduced [NADPH-hemoprotein reductase] => trans-zeatin riboside monophosphate + an oxidized [NADPH-hemoprotein reductase] + H2O (EC 1.14.14; RXN-4308)
   enzyme: N6-(dimethylallyl)adenosine 5'-phosphate-hydroxylase, encoded by PK29246.1, PK27246.1
9. trans-zeatin riboside monophosphate + H2O => trans-zeatin + D-ribofuranose 5-phosphate (RXN-4314)
   enzyme: trans-zeatin riboside monophosphate phosphoribohydrolase, encoded by PK17929.1, PK07002.1, PK12573.1, PK22105.1, PK21651.1, PK28758.1, PK18295.1, PK15593.1, PK05026.1
   follows step 6
10. N6-(Δ2-isopentenyl)-adenosine 5'-monophosphate + H2O => D-ribofuranose 5-phosphate + N6-dimethylallyladenine (EC 3.2.2; RXN-4313)
   no enzyme is linked to this step in the database
   follows step 7
11. N6-dimethylallyladenine + H2O + an oxidized electron carrier => trans-zeatin + a reduced two electron carrier (RXN-4317)
   no enzyme is linked to this step in the database

Genes (14): PK26829.1, PK24737.1, PK27851.1, PK29246.1, PK27246.1, PK17929.1, PK07002.1, PK12573.1, PK22105.1, PK21651.1, PK28758.1, PK18295.1, PK15593.1, PK05026.1

Identifier: PWY-2681
Synonyms: trans-cytokinin biosynthesis; AMP-dependent cytokinin biosynthesis
Pathway class: Cytokinin Biosynthesis
Evidence in the reference record: computational

Summary (from the reference record of this pathway):
General Background Cytokinins play important physiological roles in plants, from promotion of cell division, to release of lateral buds from apical dominance or delay of senescence. Although their biological activity, signal transduction and metabolism have long been studied, much remains to be uncovered of their genetics and biosynthesis [PMID 11337393]. The natural cytokinins are adenine derivatives and can be classified by the configuration of their N6-side chain as either isoprenoid or aromatic cytokinins. The most prevalent cytokinins by far are those with an unsaturated isoprenoid side chain, and in particular those with a trans-hydroxylated N6-side chain, such as trans-zeatin and its derivatives. In terms of biological activity, it would seem that, at least in the plant Arabidopsis thaliana, two cytokinin species: trans-zeatin (tZ) and N6-dimethylallyladenine (iP), are considered to be active forms. By contrast, cis-zeatin (cZ) exhibits only low or no activity in this plant. It has been suggested that cis-zeatin might contribute to the synthesis of trans-zeatin through interconversion by a zeatin cis-trans-isomerase [PMID 12231873]. The biosynthesis of cis-zeatin is described in cis-zeatin biosynthesis. Multiple routes have been proposed for the biosynthesis of trans-zeatin. One pathway is described here. A second, tRNA pathway has been proposed based on the discovery that some tRNA molecules contain an isopentenyl adenosine (iPA) residue at the site adjacent to the anticodon [PMID 402938]. The modification is catalyzed by an enzyme that has been identified in various organisms including Escherichia coli [PMID 4346747], Saccharomyces cerevisiae [PMID 4311031], Lactobacillus acidophilus [PMID 809333], Homo sapiens [PMID 11111046] and Zea mays [PMID 342386]. About This Pathway The pathway thought to produce the majority of de novo cytokinins utilizes dimethylallyl diphosphate and AMP, ADP or ATP as substrates, and proceeds via the intermediate N6-(Δ2-isopentenyl)-adenosine 5'-monophosphate. The isopentenyl group of dimethylallyl diphosphate is transferred to the N6 of AMP, ADP or ATP, resulting in the production of N6-(Δ2-isopentenyl)-adenosine 5'-monophosphate, N6-(Δ2-isopentenyl)-adenosine 5'-diphosphate and N6-(Δ2-isopentenyl)-adenosine 5'-triphosphate, respectively. These reactions are catalyzed by a single enzyme, adenylate isopentenyltransferase. In Arabidopsis thaliana seven IPT genes have been identified [PMID 11313355, 11479373, 12734720]. It has been shown that an enzyme encoded by the LOG gene removes the phosphoribosyl group from N6-(Δ2-isopentenyl)-adenosine 5'-monophosphate, producing N6-dimethylallyladenine, which can be converted to the active trans-zeatin by a single hydroxylation reaction [PMID 17287810]. In addition, another hydroxylase in known to act on N6-(Δ2-isopentenyl)-adenosine 5'-monophosphate, N6-(Δ2-isopentenyl)-adenosine 5'-diphosphate and N6-(Δ2-isopentenyl)-adenosine 5'-triphosphate, converting them to trans-zeatin ribosides [PMID 15280363]. Following the removal of the phosphate groups from the di- and tri-phosphate forms, the product, trans-zeatin riboside monophosphate, is converted to the active form by the LOG-encoded phosphoribohydrolase [PMID 17287810]. Two possible sources exist for the prenyl group: the mevalonate pathway (MVA) and the methylerythritol phosphate pathway (MEP). In Arabidopsis thaliana, the plastidic MEP pathway is at the origin of the trans-zeatin species, whereas the cis-zeatin derivatives use the cytosolic MVA pathway [PMID 14726522].
